Biotin metabolism in Caenorhabditis elegans
Subsystem of Worm-GEM, a genome-scale metabolic model of Caenorhabditis elegans, version 2.1.0. It holds 8 reactions and 1 gene.

- ATP + biotin + H+ => biotinyl-5-AMP + PPi in the mitochondria. biotin-[acetyl-CoA-carboxylase] ligase, mitochondrial (EC 6.3.4.15), encoded by bpl-1. PMID 12459313, 7842009.
- apoC-lys + biotinyl-5-AMP => AMP + apoC-lys_btn + H+ in the mitochondria. Holocarboxylase Synthestase (Biotin Protein Ligase), Mitochondrial (EC 3.5.1.12), encoded by bpl-1.
- apoC-lys_btn + H2O => [apocarboxylase] + biocytin in the mitochondria. Proteolysis of ApoC-Lys-Biotin, Mitochondrial, no gene assigned.
- [apocarboxylase] + lysine => apoC-lys + H+ + H2O in the mitochondria. Apocarboxylase Formation, Mitochondrial, no gene assigned.
- ATP + biotin + H+ => biotinyl-5-AMP + PPi in the cytosol. biotin:CoA ligase (AMP-forming) (EC 6.3.4.9, 6.3.4.10, 6.3.4.11, 6.3.4.15), encoded by bpl-1.
- apoC-lys + biotinyl-5-AMP => AMP + apoC-lys_btn + H+ in the cytosol. Biotinyl-5'-AMP:apo-[carboxylase] ligase (AMP-forming) (EC 6.3.4.9, 6.3.4.10, 6.3.4.11, 6.3.4.15), encoded by bpl-1.
- apoC-lys_btn + H2O => [apocarboxylase] + biocytin in the cytosol. apoC-lys_btn hydrolysis (EC 3.4.-.-), no gene assigned.
- [apocarboxylase] + lysine => apoC-lys + H+ + H2O in the cytosol. [apocarboxylase] to apoC-lys conversion, no gene assigned.